Pentose and glucuronate interconversions - Oleiharenicola sp. Vm1
KEGG pathway olv00040
Organism: Oleiharenicola sp. Vm1 (Prokaryotes > Bacteria > Verrucomicrobiota > Oleiharenicola)
Projected from a reference pathway through KEGG orthologs, so not all of it need apply to this organism.
Only part of this genome's gene assignments is listed here.
Class: Metabolism > Carbohydrate metabolism

Reactions
  D-Xylulose <=> D-Xylulose 5-phosphate. ATP + D-Xylulose <=> ADP + D-Xylulose 5-phosphate (R01639, EC 2.7.1.17). Catalysed by xylulokinase: xylB (ACMYLB_15515).
  Pectin => Pectate. Pectin + n H2O <=> n Methanol + Pectate (R02362, EC 3.1.1.11). Catalysed by pectinesterase: ACMYLB_10120.
  D-Glucuronate <=> D-Fructuronate (R01482, EC 5.3.1.12). Catalysed by glucuronate isomerase: uxaC (ACMYLB_10170).
  D-Galacturonate <=> D-Tagaturonate (R01983, EC 5.3.1.12). Catalysed by glucuronate isomerase: uxaC.
  2-Dehydro-3-deoxy-D-xylonate => 2,5-Dioxopentanoate. 2-Dehydro-3-deoxy-D-xylonate <=> 2,5-Dioxopentanoate + H2O (R09186, EC 4.2.1.141). Catalysed by 2-dehydro-3-deoxy-D-arabinonate dehydratase: ACMYLB_15195.
  2-Dehydro-3-deoxy-D-gluconate <=> (4S)-4,6-Dihydroxy-2,5-dioxohexanoate. 2-Dehydro-3-deoxy-D-gluconate + NAD+ <=> (4S)-4,6-Dihydroxy-2,5-dioxohexanoate + NADH + H+ (R01542, EC 1.1.1.127). Catalysed by 2-dehydro-3-deoxy-D-gluconate 5-dehydrogenase: kduD (ACMYLB_10130).
  L-Arabinose <=> L-Ribulose (R01761, EC 5.3.1.4). Catalysed by L-arabinose isomerase: araA (ACMYLB_12955).
  L-Ribulose 5-phosphate <=> D-Xylulose 5-phosphate (R05850, EC 5.1.3.4). Catalysed by L-ribulose-5-phosphate 4-epimerase: araD (ACMYLB_12950).
